Protein export - Helicobacter gastrocanis
KEGG pathway hgs03060
Organism: Helicobacter gastrocanis (Prokaryotes > Bacteria > Campylobacterota > Helicobacter)
Projected from a reference pathway through KEGG orthologs, so not all of it need apply to this organism.
Only part of this genome's gene assignments is listed here.
Class: Genetic Information Processing > Folding, sorting and degradation

Genes
  secA (NHP190003_12670): preprotein translocase subunit SecA [K03070; EC 7.4.2.8]
  secE (NHP190003_11990): preprotein translocase subunit SecE [K03073]
  secF (NHP190003_00230): preprotein translocase subunit SecF [K03074]
  secY (NHP190003_01150): preprotein translocase subunit SecY [K03076]
  lepB (NHP190003_02300): signal peptidase I [K03100; EC 3.4.21.89]
  lspA (NHP190003_07520): signal peptidase II [K03101; EC 3.4.23.36]
  ffh (NHP190003_12510): signal recognition particle subunit SRP54 [K03106; EC 3.6.5.4]
  ftsY (NHP190003_07420): fused signal recognition particle receptor [K03110]
  tatB (NHP190003_03640): sec-independent protein translocase protein TatB [K03117]
  tatC (NHP190003_03650): sec-independent protein translocase protein TatC [K03118]
  yajC (NHP190003_00210): preprotein translocase subunit YajC [K03210]
  yidC (NHP190003_05570): YidC/Oxa1 family membrane protein insertase [K03217]
